RNA biosynthesis > transcriptional regulation > bZIP  transcription factor superfamily > TGA transcription factor activity
Brassica oleracea, MapMan bin assignment (PLAZA 5.0)

Identifier: 15.5.4.4
Parent bin: RNA biosynthesis > transcriptional regulation > bZIP  transcription factor superfamily
Child terms with annotated genes: RNA biosynthesis > transcriptional regulation > bZIP  transcription factor superfamily > TGA transcription factor activity > transcription factor (TGA) (18); RNA biosynthesis > transcriptional regulation > bZIP  transcription factor superfamily > TGA transcription factor activity > transcriptional co-activator (BOP) (5)

RNA biosynthesis > transcriptional regulation > bZIP  transcription factor superfamily > TGA transcription factor activity > transcription factor (TGA) (18):
- BolC3t18345H
- BolC6t39305H
- BolC1t05250H
- BolC9t59725H
- BolC2t06384H
- BolC3t16830H
- BolC2t12460H
- BolC9t53943H
- BolC5t30810H
- BolC3t12878H
- BolC2t06255H
- BolC8t49774H
- BolC5t34220H
- BolC9t59733H
- BolC9t59513H
- BolC6t40207H
- BolC8t52536H
- BolC5t29408H

RNA biosynthesis > transcriptional regulation > bZIP  transcription factor superfamily > TGA transcription factor activity > transcriptional co-activator (BOP) (5):
BolC4t21907H, BolC4t25090H, BolC4t28397H, BolC6t37578H, BolC8t50861H
